L-proline degradation into L-glutamate in Scaptodrosophila lebanonensis

Class: Amino-acid degradation. Proteins placed by automatic annotation (unreviewed entries).

Sub-pathway: L-glutamate from L-proline
Step 2 of 2: L-glutamate gamma-semialdehyde dehydrogenase (EC 1.2.1.88). Genes: LOC115621508 (A0A6J2T6X6)
  L-glutamate 5-semialdehyde + NAD(+) + H2O = L-glutamate + NADH + 2 H(+) [RHEA:30235]
